A KEGG organism pathway
Organism: Thermotoga maritima MSB8 (Prokaryotes > Bacteria > Thermotogota > Thermotoga)
The steps and any description are KEGG's general ones. This genome's genes are matched to them by orthology.

Reactions:
- di-trans,poly-cis-Undecaprenyl diphosphate => di-trans,poly-cis-Undecaprenyl phosphate. di-trans,poly-cis-Undecaprenyl diphosphate + H2O <=> di-trans,poly-cis-Undecaprenyl phosphate + Orthophosphate (R05627, EC 3.6.1.27). Catalysed by undecaprenyl-diphosphatase: Tmari_0895.
- UDP-N-acetyl-D-glucosamine + di-trans,poly-cis-Undecaprenyl phosphate => N-Acetyl-alpha-D-glucosaminyl-diphospho-ditrans,octacis-undecaprenol. UDP-N-acetyl-D-glucosamine + di-trans,poly-cis-Undecaprenyl phosphate <=> N-Acetyl-alpha-D-glucosaminyl-diphospho-ditrans,octacis-undecaprenol + UMP (R12859, EC 2.7.8.33). Catalysed by UDP-GlcNAc:undecaprenyl-phosphate/decaprenyl-phosphate GlcNAc-1-phosphate transferase: Tmari_1557, Tmari_0806.
- N-Acetyl-alpha-D-glucosaminyl-diphospho-ditrans,octacis-undecaprenol + UDP-N-acetyl-D-mannosamine => N-Acetyl-beta-D-mannosaminyl-(1->4)-N-acetyl-alpha-D-glucosaminyl-diphospho-ditrans,octacis-undecaprenol. UDP-N-acetyl-D-mannosamine + N-Acetyl-alpha-D-glucosaminyl-diphospho-ditrans,octacis-undecaprenol <=> N-Acetyl-beta-D-mannosaminyl-(1->4)-N-acetyl-alpha-D-glucosaminyl-diphospho-ditrans,octacis-undecaprenol + UDP (R06129, EC 2.4.1.187). Catalysed by N-acetylglucosaminyldiphosphoundecaprenol N-acetyl-beta-D-mannosaminyltransferase: Tmari_0819.
- Phosphatidylglycerol + Glc2-DAG => GroP-Glc2DAG. Phosphatidylglycerol + Glc2-DAG <=> 1,2-Diacyl-sn-glycerol + GroP-Glc2DAG (R12900, EC 2.7.8.20). Catalysed by lipoteichoic acid synthase: Tmari_1711.
- Phosphatidylglycerol + GroP-Glc2DAG => Polyglycerolphosphate lipoteichoic acid. n Phosphatidylglycerol + GroP-Glc2DAG <=> n 1,2-Diacyl-sn-glycerol + Polyglycerolphosphate lipoteichoic acid (R12901). Catalysed by lipoteichoic acid synthase: Tmari_1711.
- Phosphatidylglycerol + GroP-Gal-Glc-DAG => Polyglycerolphosphate lipoteichoic acid. n Phosphatidylglycerol + GroP-Gal-Glc-DAG <=> n 1,2-Diacyl-sn-glycerol + Polyglycerolphosphate lipoteichoic acid (R12813). Catalysed by lipoteichoic acid synthase: Tmari_1711.

This pathway is Teichoic acid biosynthesis - Thermotoga maritima MSB8.
KEGG pathway tmm00552
Class: Metabolism > Glycan biosynthesis and metabolism

Teichoic acids (TAs) are a class of cell surface glycopolymers found in the cell wall of Gram-positive bacteria. They are anionic polymers consisting of glycerol phosphate (GroP) or ribitol phosphate (RboP) repeat units linked by phosphodiester bonds. There are two types of teichoic acids: wall teichoic acid (WTA), which is attached to peptidoglycan by a disaccharide linkage unit, and lipoteichoic acid (LTA), which is attached to the plasma membrane by the Glc-DAG anchor. The repat units of both WTA and LTA may further be modified by glycosyl residues and/or D-alanine esters, generating structural variations.
